L-alanine degradation via dehydrogenase pathway in Acetonema longum DSM 6540

Class: Amino-acid degradation. Proteins placed by automatic annotation (unreviewed entries).

Sub-pathway: NH(3) and pyruvate from L-alanine
Step 1 of 1: alanine dehydrogenase (EC 1.4.1.1). Genes: ALO_10374 (F7NJ22)
  L-alanine + NAD(+) + H2O = pyruvate + NH4(+) + NADH + H(+) [RHEA:18405]
